Taurine and hypotaurine metabolism - Campylobacter iguaniorum
KEGG pathway caj00430
Organism: Campylobacter iguaniorum (Prokaryotes > Bacteria > Campylobacterota > Campylobacter)
Projected from a reference pathway through KEGG orthologs, so not all of it need apply to this organism.
Class: Metabolism > Metabolism of other amino acids

[Phosphate acetyltransferase-acetate kinase pathway, acetyl-CoA => acetate (module M00579, complete in this genome)]
Step 1: Acetyl-CoA <=> Acetyl phosphate. Acetyl-CoA + Orthophosphate <=> CoA + Acetyl phosphate (R00230, EC 2.3.1.8). Catalysed by phosphate acetyltransferase: pta (CIG1485E_1061).
Step 2: Acetyl phosphate <=> Acetate. ATP + Acetate <=> ADP + Acetyl phosphate (R00315, EC 2.7.2.1). Catalysed by acetate kinase: ackA (CIG1485E_1062).

[Modules complete in this genome]
  Phosphate acetyltransferase-acetate kinase pathway, acetyl-CoA => acetate (M00579)
